Organism: Oryza brachyantha
Source: MapMan bin assignment (PLAZA 5.0)

Genes assigned to this bin (1):
- OB03G33810

MapMan bin: Cellular respiration > oxidative phosphorylation > ATP synthase complex > membrane MF0 subcomplex > subunit ATP6
Identifier: 2.4.6.1.7
Parent bin: Cellular respiration > oxidative phosphorylation > ATP synthase complex > membrane MF0 subcomplex
